Pathway: Pentose and glucuronate interconversions - Spiroplasma poulsonii
KEGG pathway spou00040
Organism: Spiroplasma poulsonii (Prokaryotes > Bacteria > Mycoplasmatota > Spiroplasma)
Projected from a reference pathway through KEGG orthologs, so not all of it need apply to this organism.
Only part of this genome's gene assignments is listed here.
Class: Metabolism > Carbohydrate metabolism

Reactions
* D-Ribulose 5-phosphate <=> D-Xylulose 5-phosphate (R01529, EC 5.1.3.1). Catalysed by ribulose-phosphate 3-epimerase: MNU24_01065, rpe (MNU24_03170).
